Nucleotide Salvage Pathway in Methylibium petroleiphilum PM1
Subsystem of EMBL GEMs Methylibium petroleiphilum PM1, a genome-scale metabolic model of Methylibium petroleiphilum PM1. It holds 82 reactions and 65 genes.
The model file names no subsystems; reactions are grouped by the subsystem or pathway that their identifiers have in BiGG, VMH, KEGG or MetaCyc, so a group may be only a fragment of its pathway.

1. Adenylate kinase (ADK1), EC 2.7.4.3
   AMP + ATP <-> 2 ADP  (cytosol)
   Genes: WP_011830076.1

2. Adentylate kinase (GTP) (ADK3), EC 2.7.4.4
   AMP + GTP <-> ADP + GDP  (cytosol)
   Genes: WP_011830076.1

3. Adenylate cyclase (ADNCYC), EC 4.6.1.1
   ATP -> CAMP + Diphosphate  (cytosol)
   Genes: WP_011827668.1 or WP_011830080.1

4. 3',5'-cyclic-nucleotide phosphodiesterase (PDE1), EC 3.1.4.53
   CAMP + H2O -> AMP + H+  (cytosol)
   Genes: WP_011829318.1 or WP_011829807.1 or WP_011830903.1

5. AMP nucleosidase (AMPN), EC 3.2.2.4
   AMP + H2O -> Adenine + Alpha-D-Ribose 5-phosphate  (cytosol)
   Genes: WP_011830975.1

6. Adenine phosphoribosyltransferase (ADPT), EC 2.4.2.8
   Adenine + 5-Phospho-alpha-D-ribose 1-diphosphate -> AMP + Diphosphate  (cytosol)
   Genes: WP_036231995.1

7. Purine-nucleoside phosphorylase (Deoxyadenosine) (PUNP2), EC 2.4.2.1
   Deoxyadenosine + Phosphate <-> 2-Deoxy-D-ribose 1-phosphate + Adenine  (cytosol)

8. Purine-nucleoside phosphorylase (Deoxyinosine) (PUNP6), EC 2.4.2.4
   Deoxyinosine + Phosphate <-> 2-Deoxy-D-ribose 1-phosphate + Hypoxanthine  (cytosol)

9. Hypoxanthine dehydrogenase (HXAND), EC 1.17.1.4
   H2O + Hypoxanthine + NAD+ -> H+ + NADH + Xanthine  (cytosol)
   Genes: WP_011830512.1 or WP_011830986.1 or (WP_011828398.1 and WP_011828399.1)

10. Xanthine dehydrogenase (XAND), EC 1.17.1.4
   H2O + NAD+ + Xanthine -> H+ + NADH + Urate  (cytosol)
   Genes: WP_011830512.1 or WP_011830986.1 or (WP_011828398.1 and WP_011828399.1)

11. Xanthine phosphoribosyltransferase (XPPT), EC 2.4.2.8
   5-Phospho-alpha-D-ribose 1-diphosphate + Xanthine -> Diphosphate + Xanthosine 5'-phosphate  (cytosol)
   Genes: WP_011829579.1

12. 5'-nucleotidase (XMP) (NTD10), EC 3.1.3.5
   H2O + Xanthosine 5'-phosphate -> Phosphate + Xanthosine  (cytosol)
   Genes: WP_011830020.1 or WP_041929570.1

13. Hypoxanthine phosphoribosyltransferase (Hypoxanthine) (HXPRT), EC 2.4.2.8
   Hypoxanthine + 5-Phospho-alpha-D-ribose 1-diphosphate -> IMP + Diphosphate  (cytosol)
   Genes: WP_011829579.1

14. 5'-nucleotidase (IMP) (NTD11), EC 3.1.3.5
   H2O + IMP -> Inosine + Phosphate  (cytosol)
   Genes: WP_011830020.1 or WP_041929570.1

15. Inosine hydrolase (INSH), EC 3.2.2.8
   H2O + Inosine -> Hypoxanthine + D-Ribose  (cytosol)

16. Insosine kinase (INSK), EC 2.7.1.73
   ATP + Inosine -> ADP + H+ + IMP  (cytosol)

17. Ap4A synthetase (AP4AS), EC 2.7.7
   2 ATP + H+ -> P1,P4-Bis(5'-adenosyl) tetraphosphate + Diphosphate  (cytosol)
   Genes: WP_011828200.1

18. Ap4A hydrolase (AP4AH), EC 3.6.1.41
   P1,P4-Bis(5'-adenosyl) tetraphosphate + H2O -> 2 ADP + 2 H+  (cytosol)
   Genes: WP_011830437.1

19. ATP amine hydrolysis (spontaneous) (ATPHs), EC 3.5.4.18
   ATP + H+ + H2O -> ITP + Ammonium  (cytosol)
   Genes: none (spontaneous)

20. Adentylate kinase (ITP) (ADK4)
   AMP + ITP <-> ADP + IDP  (cytosol)
   Genes: WP_011830076.1

21. Nucleoside-triphosphatase (ITP) (NTP10), EC 3.6.1.5
   H2O + ITP -> H+ + IDP + Phosphate  (cytosol)
   Genes: WP_011830496.1

22. Nucleoside triphosphate pyrophosphorylase (itp) (NTPP9), EC 3.6.1.8
   H2O + ITP -> H+ + IMP + Diphosphate  (cytosol)
   Genes: WP_011830288.1

23. Cytosine deaminase (CSND), EC 3.5.4.1
   Cytosine + H+ + H2O -> Ammonium + Uracil  (cytosol)
   Genes: WP_011829344.1

24. Uracil phosphoribosyltransferase (UPPRT), EC 2.4.2.9
   5-Phospho-alpha-D-ribose 1-diphosphate + Uracil -> Diphosphate + UMP  (cytosol)
   Genes: WP_011828307.1 or WP_011829414.1

25. 5'-nucleotidase (UMP) (NTD2), EC 3.1.3.5
   H2O + UMP -> Phosphate + Uridine  (cytosol)
   Genes: WP_011830020.1 or WP_011830081.1 or WP_041929570.1

26. UMP kinase (UMPK), EC 2.7.4.4
   ATP + UMP <-> ADP + UDP  (cytosol)
   Genes: WP_011829572.1

27. Diguanylate cyclase (DGUNC)
   2 GTP -> 2 Diphosphate + Cyclic diguanosine monophosphate  (cytosol)
   Genes: WP_011827905.1 or WP_011828064.1 or WP_011828065.1 or WP_011828302.1 or WP_011828619.1 or WP_011829806.1 or WP_011830098.1 or WP_011830248.1 or WP_011830283.1 or WP_011830628.1 or WP_011831069.1 or WP_011831263.1 or WP_011831349.1 or WP_041929650.1 or WP_083767932.1

28. GTP diphosphohydrolase (GTPH1), EC 3.6.1.5
   GTP + 2 H2O -> GMP + 2 H+ + 2 Phosphate  (cytosol)
   Genes: WP_011831656.1

29. Guanylate kinase (GMP:ATP) (GK1), EC 2.7.4.8
   ATP + GMP <-> ADP + GDP  (cytosol)
   Genes: WP_011830299.1

30. 5'-nucleotidase (GMP) (NTD9), EC 3.1.3.5
   GMP + H2O -> Guanosine + Phosphate  (cytosol)
   Genes: WP_011830020.1 or WP_041929570.1

31. Purine-nucleoside phosphorylase (Guanosine) (PUNP3), EC 2.4.2.15
   Guanosine + Phosphate <-> Guanine + Alpha-D-Ribose 1-phosphate  (cytosol)

32. Guanine deaminase (GUAD), EC 3.5.4.3
   Guanine + H+ + H2O -> Ammonium + Xanthine  (cytosol)
   Genes: WP_011828374.1 or WP_011828401.1

33. Guanine phosphoribosyltransferase (GUAPRT), EC 2.4.2.8
   Guanine + 5-Phospho-alpha-D-ribose 1-diphosphate -> GMP + Diphosphate  (cytosol)
   Genes: WP_011829579.1

34. GTP amine hydrolysis (spontaneous) (GTPHs)
   GTP + H+ + H2O -> Ammonium + XTP  (cytosol)
   Genes: none (spontaneous)

35. Nucleoside triphosphate pyrophosphorylase (xtp) (NTPP11), EC 3.6.1.66
   H2O + XTP -> H+ + Diphosphate + Xanthosine 5'-phosphate  (cytosol)
   Genes: WP_011830288.1

36. Guanylate cyclase (GUACYC), EC 4.6.1.2
   GTP -> 3',5'-Cyclic GMP + Diphosphate  (cytosol)
   Genes: WP_011827668.1

37. 3',5'-cyclic-nucleotide phosphodiesterase (PDE4), EC 3.1.4.35
   3',5'-Cyclic GMP + H2O -> GMP + H+  (cytosol)
   Genes: WP_011829318.1 or WP_011829807.1

38. Linear diguanylate phosphodiesterase (LDGUNPD)
   H2O + 5-Phosphoguanylyl(3->5)guanosine -> 2 GMP + H+  (cytosol)

39. Nucleoside-diphosphate kinase (ATP:GDP) (NDPK1), EC 2.7.4.6
   ATP + GDP <-> ADP + GTP  (cytosol)
   Genes: WP_011829595.1 or WP_011830076.1

40. Nucleoside-diphosphate kinase (ATP:UDP) (NDPK2), EC 2.7.4.6
   ATP + UDP <-> ADP + UTP  (cytosol)
   Genes: WP_011829595.1 or WP_011830076.1

41. Ribonucleoside triphosphate reductase  UTP (RNTR4), EC 1.17.4.2
   Reduced thioredoxin + UTP -> DUTP + H2O + Oxidized thioredoxin  (cytosol)
   Genes: WP_011828820.1

42. DUTP diphosphatase (DUTPDP), EC 3.6.1.23
   DUTP + H2O -> DUMP + H+ + Diphosphate  (cytosol)
   Genes: WP_011830155.1 or WP_011831647.1

43. 5'-nucleotidase (dUMP) (NTD1), EC 3.1.3.89
   DUMP + H2O -> Deoxyuridine + Phosphate  (cytosol)
   Genes: WP_011830081.1 or WP_041929570.1

44. Deoxyuridine kinase (ATP:Deoxyuridine) (DURIK1), EC 2.7.1.21
   ATP + Deoxyuridine -> ADP + DUMP + H+  (cytosol)

45. Thymidylate synthase (TMDS), EC 2.1.1.45
   DUMP + 5,10-Methylenetetrahydrofolate -> 7,8-Dihydrofolate + DTMP  (cytosol)
   Genes: WP_011829646.1 or WP_011831531.1

46. DTMP kinase (DTMPK), EC 2.7.4.9
   ATP + DTMP <-> ADP + DTDP  (cytosol)
   Genes: WP_011829455.1 or WP_011831603.1

47. Nucleoside-diphosphate kinase (ATP:dTDP) (NDPK4), EC 2.7.4.6
   ATP + DTDP <-> ADP + DTTP  (cytosol)
   Genes: WP_011829595.1 or WP_011830076.1

48. 5'-nucleotidase (dTMP) (NTD5), EC 3.1.3.89
   DTMP + H2O -> Phosphate + Thymidine  (cytosol)
   Genes: WP_011830081.1 or WP_041929570.1

49. Thymidine kinase (ATP:thymidine) (TMDK1), EC 2.7.1.21
   ATP + Thymidine -> ADP + DTMP + H+  (cytosol)

50. Uridylate kinase (dUMP) (URIDK2r), EC 2.7.4.9
   ATP + DUMP <-> ADP + DUDP  (cytosol)
   Genes: WP_011829455.1 or WP_011829572.1

51. Nucleoside-diphosphate kinase (ATP:dUDP) (NDPK6), EC 2.7.4.6
   ATP + DUDP <-> ADP + DUTP  (cytosol)
   Genes: WP_011829595.1 or WP_011830076.1

52. Nicotinate-nucleotide adenylyltransferase (NNATr), EC 2.7.7.18
   ATP + H+ + Nicotinate D-ribonucleotide <-> Deamino-NAD+ + Diphosphate  (cytosol)
   Genes: WP_049820880.1

53. 5'-nucleotidase (dIMP) (NTD12)
   DIMP + H2O -> Deoxyinosine + Phosphate  (cytosol)
   Genes: WP_041929570.1

54. 5'-nucleotidase (dCMP) (NTD3), EC 3.1.3.89
   DCMP + H2O -> Deoxycytidine + Phosphate  (cytosol)
   Genes: WP_041929570.1

55. 5'-nucleotidase (CMP) (NTD4), EC 3.1.3.91
   CMP + H2O -> Cytidine + Phosphate  (cytosol)
   Genes: WP_011830020.1 or WP_041929570.1

56. 5'-nucleotidase (AMP) (NTD7), EC 3.1.3.5
   AMP + H2O -> Adenosine + Phosphate  (cytosol)
   Genes: WP_011830020.1 or WP_041929570.1

57. Adenosine deaminase (ADA), EC 3.5.4.4
   Adenosine + H+ + H2O -> Inosine + Ammonium  (cytosol)
   Genes: WP_011828409.1

58. Adenosine kinase (ADNK1), EC 2.7.1.74
   Adenosine + ATP -> ADP + AMP + H+  (cytosol)
   Genes: WP_011830076.1 or WP_011830786.1 or WP_083767989.1

59. Nucleoside-triphosphatase (GTP) (NTP3), EC 3.6.5.6
   GTP + H2O -> GDP + H+ + Phosphate  (cytosol)
   Genes: WP_011830496.1

60. Nucleoside triphosphate pyrophosphorylase (gtp) (NTPP2), EC 3.6.1.8
   GTP + H2O -> GMP + H+ + Diphosphate  (cytosol)
   Genes: WP_011828103.1

61. Ribonucleoside-diphosphate reductase (ADP) (RNDR1), EC 1.17.4.1
   ADP + Reduced thioredoxin -> DADP + H2O + Oxidized thioredoxin  (cytosol)
   Genes: WP_011827895.1 or WP_011828882.1 or WP_011831748.1 or (WP_011830789.1 and WP_011830790.1)

62. Deoxyadenylate kinase (DADK), EC 2.7.4.3
   ATP + DAMP <-> ADP + DADP  (cytosol)
   Genes: WP_011830076.1 or WP_011830874.1

63. Nucleoside-diphosphate kinase (ATP:dADP) (NDPK8), EC 2.7.4.6
   ATP + DADP <-> ADP + DATP  (cytosol)
   Genes: WP_011829595.1 or WP_011830076.1

64. Nucleoside triphosphate pyrophosphorylase (datp) (NTPP5), EC 3.6.1.19
   DATP + H2O -> DAMP + H+ + Diphosphate  (cytosol)
   Genes: WP_011828669.1

65. 5'-nucleotidase (dAMP) (NTD6), EC 3.1.3.89
   DAMP + H2O -> Deoxyadenosine + Phosphate  (cytosol)
   Genes: WP_041929570.1

66. Deoxyadenosine deaminase (DADA), EC 3.5.4.4
   Deoxyadenosine + H+ + H2O -> Deoxyinosine + Ammonium  (cytosol)
   Genes: WP_011828409.1

67. Ribonucleoside-diphosphate reductase (GDP) (RNDR2), EC 1.17.4.1
   GDP + Reduced thioredoxin -> DGDP + H2O + Oxidized thioredoxin  (cytosol)
   Genes: WP_011827895.1 or WP_011828882.1 or WP_011831748.1 or (WP_011830789.1 and WP_011830790.1)

68. Deoxyguanylate kinase (dGMP:ATP) (DGK1), EC 2.7.4.8
   ATP + DGMP <-> ADP + DGDP  (cytosol)
   Genes: WP_011830299.1

69. Nucleoside-diphosphate kinase (ATP:dGDP) (NDPK5), EC 2.7.4.6
   ATP + DGDP <-> ADP + DGTP  (cytosol)
   Genes: WP_011829595.1 or WP_011830076.1

70. Nucleoside triphosphate pyrophosphorylase (dgtp) (NTPP1), EC 3.6.1.19
   DGTP + H2O -> DGMP + H+ + Diphosphate  (cytosol)
   Genes: WP_011828103.1

71. 5'-nucleotidase (dGMP) (NTD8), EC 3.1.3.89
   DGMP + H2O -> Deoxyguanosine + Phosphate  (cytosol)
   Genes: WP_041929570.1

72. Nucleoside triphosphate tripolyhydrolase (NTPTP1), EC 3.1.5.1
   DGTP + H2O -> Deoxyguanosine + Inorganic triphosphate  (cytosol)
   Genes: WP_011830682.1

73. Ribonucleoside-diphosphate reductase (UDP) (RNDR4), EC 1.17.4.1
   Reduced thioredoxin + UDP -> DUDP + H2O + Oxidized thioredoxin  (cytosol)
   Genes: WP_011827895.1 or WP_011828882.1 or WP_011831748.1 or (WP_011830789.1 and WP_011830790.1)

74. Ribonucleoside triphosphate reductase  ATP (RNTR1), EC 1.17.4.2
   ATP + Reduced thioredoxin -> DATP + H2O + Oxidized thioredoxin  (cytosol)
   Genes: WP_011828820.1

75. Ribonucleoside-triphosphate reductase (ATP) (flavodoxin) (RNTR1c)
   ATP + Flavodoxin (reduced) - obsolete -> DATP + H2O + Flavodoxin (oxidized) - obsolete  (cytosol)

76. Ribonucleoside triphosphate reductase  GTP (RNTR2), EC 1.17.4.2
   GTP + Reduced thioredoxin -> DGTP + H2O + Oxidized thioredoxin  (cytosol)
   Genes: WP_011828820.1

77. DCTP deaminase (DCTPD), EC 3.5.4.13
   DCTP + H+ + H2O -> DUTP + Ammonium  (cytosol)
   Genes: WP_011828775.1

78. Nucleoside-diphosphate kinase (ATP:CDP) (NDPK3), EC 2.7.4.6
   ATP + CDP <-> ADP + CTP  (cytosol)
   Genes: WP_011829595.1 or WP_011830076.1

79. Nucleoside-triphosphatase (CTP) (NTP5), EC 3.6.1.5
   CTP + H2O -> CDP + H+ + Phosphate  (cytosol)
   Genes: WP_011830496.1

80. Ribonucleoside-diphosphate reductase (CDP) (RNDR3), EC 1.17.4.1
   CDP + Reduced thioredoxin -> DCDP + H2O + Oxidized thioredoxin  (cytosol)
   Genes: WP_011827895.1 or WP_011828882.1 or WP_011831748.1 or (WP_011830789.1 and WP_011830790.1)

81. Nucleoside-diphosphate kinase (ATP:dCDP) (NDPK7), EC 2.7.4.6
   ATP + DCDP <-> ADP + DCTP  (cytosol)
   Genes: WP_011829595.1 or WP_011830076.1

82. Ribonucleoside triphosphate reductase  CTP (RNTR3), EC 1.17.4.2
   CTP + Reduced thioredoxin -> DCTP + H2O + Oxidized thioredoxin  (cytosol)
   Genes: WP_011828820.1